Pathway: Cyanoamino acid metabolism - Akkermansia glycaniphila
KEGG pathway agl00460
Organism: Akkermansia glycaniphila (Prokaryotes > Bacteria > Verrucomicrobiota > Akkermansia)
The steps and any description are KEGG's general ones. This genome's genes are matched to them by orthology.
Class: Metabolism > Metabolism of other amino acids

Reactions
- Dhurrin => (S)-4-Hydroxymandelonitrile. Dhurrin + H2O <=> (S)-4-Hydroxymandelonitrile + beta-D-Glucose (R10035, EC 3.2.1.21). Catalysed by beta-glucosidase: PYTT_2056, PYTT_1900.
- Glycine <=> L-Serine. 5,10-Methylenetetrahydrofolate + Glycine + H2O <=> Tetrahydrofolate + L-Serine (R00945, EC 2.1.2.1). Catalysed by glycine hydroxymethyltransferase: PYTT_0015.
- Prunasin => Mandelonitrile. Prunasin + H2O <=> Mandelonitrile + D-Glucose (R02558, EC 3.2.1.21). Catalysed by beta-glucosidase: PYTT_2056, PYTT_1900.
- Amygdalin => Prunasin. Prunasin + D-Glucose <=> Amygdalin + H2O (R02985, EC 3.2.1.21). Catalysed by beta-glucosidase: PYTT_2056, PYTT_1900.
- Lotaustralin => (2R)-2-Hydroxy-2-methylbutanenitrile. Lotaustralin + H2O <=> (2R)-2-Hydroxy-2-methylbutanenitrile + beta-D-Glucose (R10039, EC 3.2.1.21). Catalysed by beta-glucosidase: PYTT_2056, PYTT_1900.
- Linamarin => Acetone cyanohydrin. Linamarin + H2O <=> Acetone cyanohydrin + beta-D-Glucose (R10040, EC 3.2.1.21). Catalysed by beta-glucosidase: PYTT_2056, PYTT_1900.
